Protoheme biosynthesis in Thiomicrospira cyclica ALM1

Class: Porphyrin-containing compound metabolism. Proteins placed by automatic annotation (unreviewed entries).

Sub-pathway: protoheme from protoporphyrin-IX
Step 1 of 1: protoporphyrin ferrochelatase (EC 4.98.1.1); coproporphyrin ferrochelatase (EC 4.99.1.9). Genes: hemH (Thicy_1442, F6DA71)
  heme b + 2 H(+) = protoporphyrin IX + Fe(2+) [RHEA:22584]
  Fe-coproporphyrin III + 2 H(+) = coproporphyrin III + Fe(2+) [RHEA:49572]

Not placed at a step:
Other members. Genes: Thicy_1628 (F6DBI3)
